# Human cytomegalovirus infection - Enhydra lutris kenyoni (northern sea otter)
KEGG pathway elk05163
Organism: Enhydra lutris kenyoni (northern sea otter) (Eukaryotes > Animals > Mammals > Carnivora)
Projected from a reference pathway through KEGG orthologs, so not all of it need apply to this organism.
Class: Human Diseases > Infectious disease: viral

Interactions and regulation (reference wiring, genes placed by orthology)
- Key: -> activation, -| inhibition, => induced expression, =| repressed expression, --- binding, -+- dissociation, ..> indirect effect, -/- lost interaction, ... state change.
- 111148924 [PDGFRA] -> 111147545 [PIK3CA_B_D] group (111147545 [PIK3CA_B_D], 111154641 [PIK3CA_B_D], 111155003 [PIK3CA_B_D], 111143470 [PIK3R1_2_3], 111143790 [PIK3R1_2_3], 111155224 [PIK3R1_2_3]); 111160411 [GRB2]
- 111160411 [GRB2] -> 111158354 [SOS]/111160889 [SOS]
- 111158354 [SOS]/111160889 [SOS] -> 111140316 [HRAS]/111159984 [KRAS]/111143238 [NRAS]
- 111140316 [HRAS]/111159984 [KRAS]/111143238 [NRAS] -> 111144322 [RAF1]
- 111144322 [RAF1] -> 111153158 [MAP2K1]/111161815 [MAP2K2] (phosphorylation)
- 111153158 [MAP2K1]/111161815 [MAP2K2] -> 111142759 [ERK]/111162236 [ERK] (phosphorylation)
- 111142759 [ERK]/111162236 [ERK] -> ELK1; 111157856 [SP1]
- 111147545 [PIK3CA_B_D] group -> Phosphatidylinositol-3,4,5-trisphosphate
- Phosphatidylinositol-3,4,5-trisphosphate -> 111148765 [AKT]/111150885 [AKT]/111161374 [AKT]
- 111148765 [AKT]/111150885 [AKT]/111161374 [AKT] -> IKBKG/CHUK/111144397 [IKBKB] (phosphorylation)
- 111148765 [AKT]/111150885 [AKT]/111161374 [AKT] -| the complex of 111156259 [TSC2] + 111145731 [TSC1]
- the complex of 111156259 [TSC2] + 111145731 [TSC1] -| 111154404 [RHEB]
- 111154404 [RHEB] -> 111154883 [MTOR]
- 111154883 [MTOR] -| 111144538 [EIF4EBP1] (phosphorylation)
- 111154883 [MTOR] -> 111149588 [RPS6KB]/111151757 [RPS6KB] (phosphorylation)
- IKBKG/CHUK/111144397 [IKBKB] -> 111153611 [NFKB1]/111149956 [RELA] (indirect effect)
- 111157042 [EGFR] -> 111160411 [GRB2]
- 111157042 [EGFR] -> 111147545 [PIK3CA_B_D] group (indirect effect)
- 111152248 [TNF] -> 111159748 [TNFRSF1A]
- 111159748 [TNFRSF1A] -> the complex of 111156712 [RIPK1] + 111152832 [TRADD] + 111150675 [TRAF5] + 111145476 [TRAF2]/111146100 [TRAF2]
- the complex of 111156712 [RIPK1] + 111152832 [TRADD] + 111150675 [TRAF5] + 111145476 [TRAF2]/111146100 [TRAF2] -> CHUK/IKBKG/111144397 [IKBKB]
- CHUK/IKBKG/111144397 [IKBKB] -> 111140276 [NFKBIA] (phosphorylation)
- 111140276 [NFKBIA] -+- 111153611 [NFKB1]/111149956 [RELA]
- 111153611 [NFKB1]/111149956 [RELA] => 111151532 [CCL2]; 111151516 [CCL5]; 111149115 [IL8]; 111147365 [IL6]
- the complex of 111155043 [ITGAV] + 111158107 [ITGB3] -> 111141563 [SRC]
- 111141563 [SRC] -> 111145636 [RAC1]/111157484 [RAC2]/111160304 [RAC3]
- 111145636 [RAC1]/111157484 [RAC2]/111160304 [RAC3] -| 111144026 [RHOA]
- CGAS -> Cyclic GMP-AMP
- Cyclic GMP-AMP -> STING1
- STING1 -> 111142106 [TBK1]
- 111142106 [TBK1] -> 111160645 [IRF3] (phosphorylation)
- 111160645 [IRF3] => 111140329 [IFNA] group (111140329 [IFNA], 111140335 [IFNA], 111140336 [IFNA], 111140482 [IFNA], 111140592 [IFNA], 111156578 [IFNA], 111156593 [IFNA], 111156594 [IFNA], 111156604 [IFNA], 111156606 [IFNA], 111156609 [IFNA], 111159856 [IFNA], 111159858 [IFNA], 111159859 [IFNA], 111159861 [IFNA], 111159862 [IFNA]); 111156577 [IFNB]
- 111158456 [IL1B] -> 111155931 [IL1R1]
- 111155931 [IL1R1] -> CHUK/IKBKG/111144397 [IKBKB] (indirect effect)
- GNB5 group (GNB5, GNG14, 111154601 [GNB1], 111145586 [GNB2], 111159773 [GNB3], 111148588 [GNB4], 111159618 [GNG2], 111149566 [GNG3], 111160502 [GNG4], 111143000 [GNG5], 111161718 [GNG7], 111160835 [GNG8], 111145828 [GNG10], 111147333 [GNG11], 111142967 [GNG12], 111156207 [GNG13], 111147281 [GNGT1], 111151818 [GNGT2]) -> 111147545 [PIK3CA_B_D] group
- 111148765 [AKT]/111150885 [AKT]/111161374 [AKT] -> CHUK/IKBKG/111144397 [IKBKB] (phosphorylation)
- 111153498 [GNAQ]/111161857 [GNA11] -> 111141432 [PLCB] group (111141432 [PLCB], 111141620 [PLCB], 111150005 [PLCB], 111162302 [PLCB])
- 111141432 [PLCB] group -> D-myo-Inositol 1,4,5-trisphosphate; Diacylglycerol
- D-myo-Inositol 1,4,5-trisphosphate -> ITPR1/ITPR2/ITPR3
- Calcium cation -> 111148494 [CALM] group (111148494 [CALM], 111153268 [CALM], 111154855 [CALM], 111155835 [CALM], 111158594 [CALM], 111158606 [CALM], 111160633 [CALM])
- 111148494 [CALM] group --- PPP3CA group (PPP3CA, 111144797 [PPP3C], 111154144 [PPP3C], 111146053 [PPP3R], 111148007 [PPP3R])
- PPP3CA group -> NFATC1 group (NFATC1, NFATC2, NFATC3, NFATC4) (dephosphorylation)
- NFATC1 group => 111149115 [IL8]; 111150791 [PTGS2]
- 111150791 [PTGS2] -> Prostaglandin E2 (indirect effect)
- Prostaglandin E2 -> 111162566 [PTGER1] group (111162566 [PTGER1], 111140622 [PTGER2], 111143189 [PTGER3], 111140991 [PTGER4])
- 111162566 [PTGER1] group -> 111141312 [GNAS]/111141614 [GNAS]; GNAI3 group (GNAI3, 111143783 [GNAI], 111155312 [GNAI], 111157367 [GNAO]); GNB5 group
- 111147545 [PIK3CA_B_D] group -> 111148765 [AKT]/111150885 [AKT]/111161374 [AKT] (indirect effect)
- 111148765 [AKT]/111150885 [AKT]/111161374 [AKT] -| 111149921 [GSK3B]
- 111149921 [GSK3B] -| 111159001 [CTNNB1]
- 111159001 [CTNNB1] => 111149458 [CCND1]; 111146783 [MYC]
- GNAI3 group -| ADCY3 group (ADCY3, 111157054 [ADCY1], 111153427 [ADCY2], 111162403 [ADCY4], 111155044 [ADCY5], 111157825 [ADCY6], 111157326 [ADCY7], 111146667 [ADCY8], 111156133 [ADCY9])
- ADCY3 group -> 111143399 [PKA]/111162516 [PKA] (indirect effect)
- 111143399 [PKA]/111162516 [PKA] -> 111159001 [CTNNB1] (indirect effect)
- 111141312 [GNAS]/111141614 [GNAS] -> ADCY3 group
- 111146098 [GNA12]/111158131 [GNA13] -> 111139489 [ARHGEF1] group (111139489 [ARHGEF1], 111139050 [ARHGEF11], 111153798 [ARHGEF12], 111152612 [ARHGEF13])
- 111139489 [ARHGEF1] group -> 111144026 [RHOA]
- 111144026 [RHOA] -> 111142435 [ROCK1]/111154090 [ROCK2]
- 111142435 [ROCK1]/111154090 [ROCK2] -> 111159001 [CTNNB1]
- 111147365 [IL6] -> 111138952 [IL6R]
- 111138952 [IL6R] -> 111142881 [JAK1]
- 111142881 [JAK1] -> 111151241 [STAT3]
- 111151241 [STAT3] => 111149458 [CCND1]; 111150791 [PTGS2]; VEGFA
- GNB5 group -> 111141432 [PLCB] group
- GNB5 group -> 111144026 [RHOA] (indirect effect)
- 111144026 [RHOA] -> 111158041 [MAP2K6] (indirect effect)
- 111158041 [MAP2K6] -> 111152183 [P38] group (111152183 [P38], 111152267 [P38], 111157625 [P38], 111157628 [P38])
- 111152183 [P38] group -> 111147575 [CREB1] group (111147575 [CREB1], 111142901 [ATF2], 111157635 [ATF4], 111138943 [CREB3], 111146280 [CREB3], 111150050 [CREB3], 111151973 [CREB3], 111161856 [CREB3], 111147321 [CREB5], 111152366 [ATF6B]) (indirect effect)
- 111145109 [CXCL12] -> 111145588 [CXCR4]
- 111145588 [CXCR4] -> GNB5 group
- 111143399 [PKA]/111162516 [PKA] -> 111147575 [CREB1] group
- Calcium cation -> 111158087 [PRKCA]/111162208 [PRKCB]/111139613 [PRKCG]
- 111158087 [PRKCA]/111162208 [PRKCB]/111139613 [PRKCG] -> 111153692 [PTK2B] (indirect effect)
- 111153692 [PTK2B] -> the complex of 111146744 [PTK2] + 111142678 [CRK]/111151533 [CRK] + BCAR1 + 111156467 [PXN]
- 111153726 [IL10RA]/111155723 [IL10RB] -> 111142881 [JAK1]
- the complex of 111152176 [ABCB2]/111152449 [ABCB3] + TAPBP --- the complex of 111158840 [PDIA3] + 111162396 [CALR]
- the complex of 111158840 [PDIA3] + 111162396 [CALR] --- 111139664 [MHC1] group (111139664 [MHC1], 111152201 [MHC1], 111152203 [MHC1], 111152204 [MHC1], 111152405 [MHC1], 111152501 [MHC1])
- 111139664 [MHC1] group --- 111140516 [B2M]
- 111159871 [CDKN2A] -| 111142120 [MDM2]
- 111142120 [MDM2] -| 111161133 [TP53]
- 111161133 [TP53] => 111147618 [CDKN1A]
- 111147618 [CDKN1A] -| the complex of 111160230 [CDK4]/111147246 [CDK6] + 111149458 [CCND1]
- the complex of 111160230 [CDK4]/111147246 [CDK6] + 111149458 [CCND1] -> 111146911 [RB1] (phosphorylation)
- 111146911 [RB1] -+- 111141556 [transcription factor E2F1]/111154729 [transcription factor E2F2]/111138625 [transcription factor E2F3]
- 111151516 [CCL5] -> 111143875 [CCR1]/111144227 [CCR3]/111143981 [CCR5]
- 111159871 [CDKN2A] -| the complex of 111160230 [CDK4]/111147246 [CDK6] + 111149458 [CCND1]
- 111159748 [TNFRSF1A] --- 111152832 [TRADD]
- 111152832 [TRADD] -> 111149616 [FADD]
- 111149616 [FADD] -> 111141026 [CASP8]
- 111141026 [CASP8] -> 111159768 [BID]; 111144607 [CASP3]
- 111159768 [BID] -> 111160657 [BAX]; 111152355 [BAK]
- 111152355 [BAK] -> 111141900 [CYC]/111142635 [CYC]/111147305 [CYC]
- 111141900 [CYC]/111142635 [CYC]/111147305 [CYC] -> 111154673 [CASP9]
- 111154673 [CASP9] -> 111144607 [CASP3]
- 111160657 [BAX] -> 111141900 [CYC]/111142635 [CYC]/111147305 [CYC]
- 111150819 [TNFSF6]/111150909 [TNFSF6] -> 111144883 [TNFRSF6]
- 111144883 [TNFRSF6] -> 111149616 [FADD]

Genes
- 111147545: phosphatidylinositol 4,5-bisphosphate 3-kinase catalytic subunit alpha isoform [K00922; EC 2.7.1.153]
- 111154641: phosphatidylinositol 4,5-bisphosphate 3-kinase catalytic subunit delta isoform isoform X1 [K00922; EC 2.7.1.153]
- 111155003: LOW QUALITY PROTEIN: phosphatidylinositol 4,5-bisphosphate 3-kinase catalytic subunit beta isoform [K00922; EC 2.7.1.153]
- 111160230: cyclin-dependent kinase 4 [K02089; EC 2.7.11.22]
- 111147246: cyclin-dependent kinase 6 [K02091; EC 2.7.11.22]
- 111159001: catenin beta 1 [K02105]
- 111160657: apoptosis regulator BAX isoform X1 [K02159]
- 111148494: calmodulin-1 isoform X1 [K02183]
- 111153268: calmodulin-like protein 4 isoform X1 [K02183]
- 111154855: calmodulin-like protein 6 [K02183]
- 111155835: calmodulin-2 [K02183]
- 111158594: calmodulin-like [K02183]
- 111158606: calmodulin-like protein 3 [K02183]
- 111160633: calmodulin-3 [K02183]
- 111144607: caspase-3 [K02187; EC 3.4.22.56]
- 111149616: FAS-associated death domain protein [K02373]
- 111153611: nuclear factor NF-kappa-B p105 subunit [K02580]
- 111143470: phosphoinositide-3-kinase regulatory subunit alpha/beta/delta [K02649]
- 111143790: phosphoinositide-3-kinase regulatory subunit alpha/beta/delta [K02649]
- 111155224: phosphoinositide-3-kinase regulatory subunit alpha/beta/delta [K02649]
- 111158087: protein kinase C alpha type isoform X1 [K02677; EC 2.7.11.13]
- 111140316: GTPase HRas isoform X1 [K02833]
- 111156712: receptor-interacting serine/threonine-protein kinase 1 [K02861; EC 2.7.11.1]
- 111149921: glycogen synthase kinase-3 beta isoform X1 [K03083; EC 2.7.11.26]
- 111158354: son of sevenless [K03099]
- 111160889: son of sevenless [K03099]
- 111152248: tumor necrosis factor isoform X1 [K03156]
- 111159748: tumor necrosis factor receptor superfamily member 1A [K03158]
- 111152832: tumor necrosis factor receptor type 1-associated DEATH domain protein [K03171]
- 111145476: TNF receptor-associated factor 2-like [K03173; EC 2.3.2.27]
- 111146100: TNF receptor-associated factor 2 isoform X1 [K03173; EC 2.3.2.27]
- 111143875: C-C chemokine receptor type 1 [K04176]
- 111144227: C-C chemokine receptor type 3 [K04178]
- 111143981: C-C chemokine receptor type 5 [K04180]
- 111145588: C-X-C chemokine receptor type 4 [K04189]
- 111162566: prostaglandin E2 receptor EP1 subtype [K04258]
- 111140622: prostaglandin E receptor 2 [K04259]
- 111143189: prostaglandin E receptor 3 [K04260]
- 111140991: prostaglandin E receptor 4 [K04261]
- 111143399: cAMP-dependent protein kinase catalytic subunit beta isoform X1 [K04345; EC 2.7.11.11]
- 111162516: cAMP-dependent protein kinase catalytic subunit alpha isoform X1 [K04345; EC 2.7.11.11]
- 111146098: guanine nucleotide-binding protein subunit alpha-12 isoform X1 [K04346]
- 111142967: guanine nucleotide-binding protein G(I)/G(S)/G(O) subunit gamma-12 [K04347]
- GNG14 (111162432): uncharacterized LOC105372280 homolog [K04347]
- 111144797: serine/threonine-protein phosphatase 2B catalytic subunit beta isoform isoform X1 [K04348; EC 3.1.3.16]
- 111154144: serine/threonine-protein phosphatase 2B catalytic subunit gamma isoform isoform X1 [K04348; EC 3.1.3.16]
- PPP3CA (111154566): serine/threonine-protein phosphatase 2B catalytic subunit alpha isoform isoform X1 [K04348; EC 3.1.3.16]
- 111157042: epidermal growth factor receptor isoform X1 [K04361; EC 2.7.10.1]
- 111148924: platelet-derived growth factor receptor alpha isoform X1 [K04363; EC 2.7.10.1]
- 111160411: growth factor receptor-bound protein 2 [K04364]
- 111144322: RAF proto-oncogene serine/threonine-protein kinase isoform X1 [K04366; EC 2.7.11.1]
- 111153158: dual specificity mitogen-activated protein kinase kinase 1 [K04368; EC 2.7.12.2]
- 111161815: dual specificity mitogen-activated protein kinase kinase 2 [K04369; EC 2.7.12.2]
- 111142759: mitogen-activated protein kinase 1 [K04371; EC 2.7.11.24]
- 111162236: LOW QUALITY PROTEIN: mitogen-activated protein kinase 3 [K04371; EC 2.7.11.24]
- 111157635: cyclic AMP-dependent transcription factor ATF-4 [K04374]
- ELK1 (111150586): ETS domain-containing protein Elk-1 [K04375]
- 111146783: Myc proto-oncogene protein [K04377]
- 111155931: interleukin 1 receptor type I [K04386]
- 111150819: tumor necrosis factor ligand superfamily member 6-like [K04389]
- 111150909: tumor necrosis factor ligand superfamily member 6 [K04389]
- 111144883: tumor necrosis factor receptor superfamily member 6 [K04390]
- 111145636: ras-related C3 botulinum toxin substrate 1 isoform X1 [K04392]
- 111141026: caspase-8 isoform X1 [K04398; EC 3.4.22.61]
- 111154673: caspase-9 isoform X1 [K04399; EC 3.4.22.62]
- 111158041: dual specificity mitogen-activated protein kinase kinase 6 isoform X1 [K04433; EC 2.7.12.2]
- 111142678: C-crk adapter molecule crk [K04438]
- 111151533: C-crk adapter molecule crk [K04438]
- 111152183: mitogen-activated protein kinase 14 isoform X1 [K04441; EC 2.7.11.24]
- 111152267: mitogen-activated protein kinase 13 [K04441; EC 2.7.11.24]
- 111157625: mitogen-activated protein kinase 11 isoform X1 [K04441; EC 2.7.11.24]
- 111157628: mitogen-activated protein kinase 12 isoform X1 [K04441; EC 2.7.11.24]
- NFATC1 (111154209): nuclear factor of activated T-cells, cytoplasmic 1 [K04446]
- 111142901: cyclic AMP-dependent transcription factor ATF-2 [K04450]
- 111161133: cellular tumor antigen p53 [K04451]
- 111148765: RAC-alpha serine/threonine-protein kinase isoform X1 [K04456; EC 2.7.11.1]
- 111150885: RAC-gamma serine/threonine-protein kinase isoform X1 [K04456; EC 2.7.11.1]
- 111161374: RAC-beta serine/threonine-protein kinase [K04456; EC 2.7.11.1]
- CHUK (111144921): inhibitor of nuclear factor kappa-B kinase subunit alpha isoform X1 [K04467; EC 2.7.11.10]
- 111149458: G1/S-specific cyclin-D1 [K04503]
- 111144026: transforming protein RhoA isoform X1 [K04513]
- 111142435: rho-associated protein kinase 1 isoform X1 [K04514; EC 2.7.11.39]
- 111158456: interleukin-1 beta [K04519]
- 111157367: guanine nucleotide-binding protein G(o) subunit alpha [K04534]
- 111154601: guanine nucleotide-binding protein G(I)/G(S)/G(T) subunit beta-1 [K04536]
- 111145586: guanine nucleotide-binding protein G(I)/G(S)/G(T) subunit beta-2 isoform X1 [K04537]
- 111148588: guanine nucleotide-binding protein subunit beta-4 [K04538]
- GNB5 (111140421): guanine nucleotide-binding protein subunit beta-5 [K04539]
- 111149566: guanine nucleotide-binding protein G(I)/G(S)/G(O) subunit gamma-3 [K04540]
- 111160502: guanine nucleotide-binding protein G(I)/G(S)/G(O) subunit gamma-4 [K04541]
- 111143000: guanine nucleotide-binding protein G(I)/G(S)/G(O) subunit gamma-5 [K04542]
- 111161718: guanine nucleotide-binding protein G(I)/G(S)/G(O) subunit gamma-7 [K04543]
- 111160835: guanine nucleotide-binding protein G(I)/G(S)/G(O) subunit gamma-8 [K04544]
- 111145828: guanine nucleotide-binding protein G(I)/G(S)/G(O) subunit gamma-10 [K04545]
- 111147333: guanine nucleotide-binding protein G(I)/G(S)/G(O) subunit gamma-11 [K04546]
- 111156207: guanine nucleotide-binding protein G(I)/G(S)/G(O) subunit gamma-13 [K04547]
- 111147281: guanine nucleotide-binding protein G(T) subunit gamma-T1 [K04548]
- 111151818: guanine nucleotide-binding protein G(I)/G(S)/G(O) subunit gamma-T2 [K04549]
- GNAI3 (111143343): guanine nucleotide-binding protein G(k) subunit alpha [K04630]
- 111143783: guanine nucleotide-binding protein G(i) subunit alpha-2 [K04630]
- 111155312: guanine nucleotide-binding protein G(i) subunit alpha-1 [K04630]
- 111141312: neuroendocrine secretory protein 55 [K04632]
- 111141614: LOW QUALITY PROTEIN: guanine nucleotide-binding protein G(s) subunit alpha isoforms XLas [K04632]
- 111153498: guanine nucleotide-binding protein G(q) subunit alpha [K04634]
- 111161857: guanine nucleotide-binding protein subunit alpha-11 [K04635]
- 111158131: guanine nucleotide-binding protein subunit alpha-13 isoform X1 [K04639]
- 111157856: transcription factor Sp1 [K04684]
- 111149588: ribosomal protein S6 kinase beta-2 isoform X1 [K04688; EC 2.7.11.1]
- 111151757: ribosomal protein S6 kinase beta-1 isoform X1 [K04688; EC 2.7.11.1]
- 111151241: signal transducer and activator of transcription 3 [K04692]
- 111159768: BH3 interacting domain death agonist [K04726]
- 111140276: NF-kappa-B inhibitor alpha [K04734]
- 111149956: transcription factor p65 [K04735]
- ITPR1 (111144005): inositol 1,4,5-triphosphate receptor type 1 [K04958]
- ITPR2 (111159979): inositol 1,4,5-triphosphate receptor type 2 [K04959]
- ITPR3 (111152507): inositol 1,4,5-triphosphate receptor type 3 [K04960]
- 111145052: C-X-C chemokine receptor type 2 [K05050]
- 111138952: interleukin 6 receptor [K05055]
- 111153726: interleukin 10 receptor alpha [K05134]
- 111155723: interleukin 10 receptor beta [K05135]
- 111147365: interleukin-6 isoform X1 [K05405]
- 111151630: C-C motif chemokine 3 [K05408]
- 111151681: C-C motif chemokine 3-like [K05408]
- 111151720: regakine-1-like [K05408]
- 111142106: serine/threonine-protein kinase TBK1 isoform X1 [K05410; EC 2.7.11.10]
- 111160645: interferon regulatory factor 3 [K05411]
- 111140329: interferon alpha-1/2-like [K05414]
- 111140335: interferon alpha-1/2-like [K05414]
- 111140336: interferon alpha-1/2-like [K05414]
- 111140482: interferon alpha-1/2-like [K05414]
- 111140592: interferon alpha-1/2-like [K05414]
- 111156578: interferon alpha-2-like [K05414]
- 111156593: interferon alpha-1/2-like [K05414]
- 111156594: interferon alpha-1/2-like [K05414]
- 111156604: interferon alpha-like [K05414]
- 111156606: interferon alpha-1/2-like [K05414]
- 111156609: interferon alpha-1/2-like [K05414]
- 111159856: interferon alpha-1/2-like [K05414]
- 111159858: interferon alpha-1/2-like [K05414]
- 111159859: interferon alpha-1/2-like [K05414]
- 111159861: interferon alpha-1/2-like [K05414]
- 111159862: interferon alpha-1/2-like [K05414]
- 111156577: interferon beta [K05415]
- VEGFA (111147726): vascular endothelial growth factor A [K05448]
- 111157376: fractalkine [K05508]
- 111152176: antigen peptide transporter 1 [K05653; EC 7.4.2.14]
- 111152449: antigen peptide transporter 2 [K05654; EC 7.4.2.14]
- 111141563: proto-oncogene tyrosine-protein kinase Src [K05704; EC 2.7.10.2]
- 111146744: focal adhesion kinase 1 isoform X1 [K05725; EC 2.7.10.2]
- BCAR1 (111152853): breast cancer anti-estrogen resistance 1 [K05726]
- 111156467: paxillin [K05760]
- 111141432: 1-phosphatidylinositol 4,5-bisphosphate phosphodiesterase beta-1 [K05858; EC 3.1.4.11]
- 111141620: 1-phosphatidylinositol 4,5-bisphosphate phosphodiesterase beta-4 isoform X1 [K05858; EC 3.1.4.11]
- 111150005: 1-phosphatidylinositol 4,5-bisphosphate phosphodiesterase beta-3 isoform X1 [K05858; EC 3.1.4.11]
- 111162302: 1-phosphatidylinositol 4,5-bisphosphate phosphodiesterase beta-2 isoform X1 [K05858; EC 3.1.4.11]
- 111147575: cyclic AMP-responsive element-binding protein 1 [K05870]
- 111153692: protein-tyrosine kinase 2-beta isoform X1 [K05871; EC 2.7.10.2]
- 111146053: serine/threonine-protein phosphatase 2B regulatory subunit [K06268]
- 111148007: serine/threonine-protein phosphatase 2B regulatory subunit [K06268]
- 111155043: integrin alpha-V isoform X1 [K06487]
- 111158107: integrin beta-3 [K06493]
- 111146911: retinoblastoma-associated protein [K06618]
- 111138625: transcription factor E2F3 [K06620]
- 111159871: cyclin-dependent kinase inhibitor 2A [K06621]
- 111147618: cyclin-dependent kinase inhibitor 1A [K06625]
- 111142120: E3 ubiquitin-protein ligase Mdm2 isoform X1 [K06643; EC 2.3.2.27]
- 111139664: LOW QUALITY PROTEIN: H-2 class I histocompatibility antigen, Q8 alpha chain-like [K06751]
- 111152201: LOW QUALITY PROTEIN: DLA class I histocompatibility antigen, A9/A9 alpha chain-like [K06751]
- 111152203: DLA class I histocompatibility antigen, A9/A9 alpha chain-like [K06751]
- 111152204: DLA class I histocompatibility antigen, A9/A9 alpha chain-like isoform X1 [K06751]
- 111152405: LOW QUALITY PROTEIN: HLA class I histocompatibility antigen, A-36 alpha chain [K06751]
- 111152501: HLA class I histocompatibility antigen, alpha chain G-like isoform X1 [K06751]
- 111154883: serine/threonine-protein kinase mTOR [K07203; EC 2.7.11.1]
- 111144538: eukaryotic translation initiation factor 4E binding protein 1 [K07205]
- 111145731: tuberous sclerosis 1 [K07206]
- 111156259: tuberous sclerosis 2 [K07207]
- 111154404: GTP-binding protein Rheb [K07208]
- 111144397: inhibitor of nuclear factor kappa-B kinase subunit beta isoform X1 [K07209; EC 2.7.11.10]
- IKBKG (111139191): NF-kappa-B essential modulator [K07210]
- 111153798: Rho guanine nucleotide exchange factor 12 [K07532]
- 111159773: guanine nucleotide-binding protein G(I)/G(S)/G(T) subunit beta-3 [K07825]
- 111159618: guanine nucleotide-binding protein G(I)/G(S)/G(O) subunit gamma-2 isoform X1 [K07826]
- 111159984: GTPase KRas isoform X1 [K07827]
- 111143238: GTPase NRas [K07828]
- 111157484: ras-related C3 botulinum toxin substrate 2 [K07860]
- 111160304: ras-related C3 botulinum toxin substrate 3 isoform X1 [K07861]
- 111157054: adenylate cyclase type 1 [K08041; EC 4.6.1.1]
- 111153427: adenylate cyclase type 2 [K08042; EC 4.6.1.1]
- ADCY3 (111154044): adenylate cyclase type 3 isoform X1 [K08043; EC 4.6.1.1]
- 111162403: adenylate cyclase type 4 isoform X1 [K08044; EC 4.6.1.1]
- 111155044: adenylate cyclase type 5 [K08045; EC 4.6.1.1]
- 111157825: adenylate cyclase type 6 [K08046; EC 4.6.1.1]
- 111157326: adenylate cyclase type 7 isoform X1 [K08047; EC 4.6.1.1]
- 111146667: adenylate cyclase type 8 [K08048; EC 4.6.1.1]
- 111156133: adenylate cyclase type 9 [K08049; EC 4.6.1.1]
- 111140516: beta-2-microglobulin [K08055]
- 111158840: protein disulfide-isomerase A3 [K08056; EC 5.3.4.1]
- 111162396: calreticulin [K08057]
- TAPBP (111152353): tapasin [K08058]
- 111141900: cytochrome c [K08738]
- 111142635: cytochrome c [K08738]
- 111147305: cytochrome c [K08738]
- 111147321: cyclic AMP-responsive element-binding protein 5 [K09047]
- 111138943: cyclic AMP-responsive element-binding protein 3 [K09048]
- 111146280: cyclic AMP-responsive element-binding protein 3 [K09048]
- 111150050: cyclic AMP-responsive element-binding protein 3 [K09048]
- 111151973: cyclic AMP-responsive element-binding protein 3 [K09048]
- 111161856: cyclic AMP-responsive element-binding protein 3 [K09048]
- 111152366: cyclic AMP-dependent transcription factor ATF-6 beta [K09049]
- 111154729: transcription factor E2F2 [K09389]
- 111150675: TNF receptor-associated factor 5 [K09849]
- 111149115: interleukin-8 [K10030]
- 111145109: stromal cell-derived factor 1 isoform X1 [K10031]
- 111142881: tyrosine-protein kinase JAK1 [K11217; EC 2.7.10.2]
- 111150791: prostaglandin G/H synthase 2 [K11987; EC 1.14.99.1]
- 111139489: Rho guanine nucleotide exchange factor 1 [K12330]
- 111139050: rho guanine nucleotide exchange factor 11 isoform X1 [K12331]
- 111151516: C-C motif chemokine 5 [K12499]
- STING1 (111141242): stimulator of interferon genes protein [K12654]
- 111151525: C-C motif chemokine 4 isoform X1 [K12964]
- 111152355: bcl-2 homologous antagonist\/killer [K14021]
- 111151532: C-C motif chemokine 2 [K14624]
- 111152612: A-kinase anchor protein 13 [K16529]
- NFATC2 (111141582): nuclear factor of activated T-cells, cytoplasmic 2 [K17332]
- NFATC3 (111152752): nuclear factor of activated T-cells, cytoplasmic 3 [K17333]
- NFATC4 (111160328): nuclear factor of activated T-cells, cytoplasmic 4 [K17334]
- 111154090: rho-associated protein kinase 2 isoform X1 [K17388; EC 2.7.11.39]
- 111141556: transcription factor E2F1 [K17454]
- CGAS (111152334): cyclic GMP-AMP synthase [K17834; EC 2.7.7.86]
- 111162208: protein kinase C beta type isoform X1 [K19662; EC 2.7.11.13]
- 111139613: protein kinase C gamma type [K19663; EC 2.7.11.13]
- 111159671: tapasin-related protein [K28445]
